Gut microbiome atlas model msp_0688: Histidine metabolism
Organism: unclassified Lachnospiraceae (metagenomic species pangenome msp_0688)
11 reactions.
The model file names no subsystems; reactions are grouped by the subsystem or pathway that their identifiers have in BiGG, VMH, KEGG or MetaCyc, so a group may be only a fragment of its pathway.

1. 1-(5-Phospho-D-ribosyl)-ATP:pyrophosphate phosphoribosyl-transferase (rxn00789), EC 2.4.2.17
   ATP + PRPP → PPi + Phosphoribosyl-ATP  (cytosol)

2. Phosphoribosyl-ATP pyrophosphohydrolase (rxn02834), EC 3.6.1.31
   H2O + Phosphoribosyl-ATP → PPi + Phosphoribosyl-AMP  (cytosol)

3. 1-(5-phospho-D-ribosyl)-AMP 1,6-hydrolase (rxn02835), EC 3.5.4.19
   H2O + Phosphoribosyl-AMP ⇌ phosphoribosylformiminoaicar-phosphate  (cytosol)

4. N-(5'-Phospho-D-ribosylformimino)-5-amino-1- (rxn03175), EC 5.3.1.16
   phosphoribosylformiminoaicar-phosphate ⇌ phosphoribulosylformimino-AICAR-phosphate  (cytosol)

5. Imidazole-glycerol-3-phosphate synthase (rxn03135), EC 2.4.2.-, 4.1.3.-, 4.3.2.10
   L-Glutamine + phosphoribulosylformimino-AICAR-phosphate → L-Glutamate + H+ + D-erythro-imidazol-glycerol-phosphate + AICAR  (cytosol)

6. 5-Formiminotetrahydrofolate:L-glutamate N-formiminotransferase (rxn01641), EC 2.1.2.5
   L-Glutamate + 5-Formiminotetrahydrofolate ⇌ Tetrahydrofolate + N-Formimino-L-glutamate  (cytosol)

7. 5-Amino-2-oxopentanoate:2-oxoglutarate aminotransferase (rxn02320), EC 2.6.1.9
   2-Oxoglutarate + L-histidinol-phosphate ⇌ L-Glutamate + imidazole acetol-phosphate  (cytosol)

8. D-erythro-1-(Imidazol-4-yl)glycerol 3-phosphate hydro-lyase (rxn02473), EC 4.2.1.19
   D-erythro-imidazol-glycerol-phosphate → H2O + imidazole acetol-phosphate  (cytosol)

9. L-Histidine ammonia-lyase (rxn00867), EC 4.3.1.3
   L-Histidine ⇌ NH3 + Urocanate  (cytosol)

10. L-Histidinol-phosphate phosphohydrolase (rxn02160), EC 3.1.3.15
   H2O + L-histidinol-phosphate → Phosphate + H+ + L-Histidinol  (cytosol)

11. Imidazole acetaldehyde:NAD+ oxidoreductase (rxn02853), EC 1.2.1.3
   H2O + NAD + Imidazole acetaldehyde → NADH + 2 H+ + 4-Imidazoleacetate  (cytosol)